Organism: Ceratophyllum demersum
Source: MapMan bin assignment (PLAZA 5.0)

Genes assigned to this bin (9):
CDE02G0153 CDE02G2674 CDE02G3976 CDE04G1727 CDE05G3648 CDE08G0980 CDE09G1327 CDE10G0430 CDE10G1239

MapMan bin: Multi-process regulation > phosphatidylinositol and inositol phosphate system > biosynthesis > phosphatidylinositol kinase activities > phosphatidylinositol 4-kinase activities > phosphatidylinositol 4-kinase (PI4K-gamma)
Identifier: 27.5.1.4.2.3
Parent bin: Multi-process regulation > phosphatidylinositol and inositol phosphate system > biosynthesis > phosphatidylinositol kinase activities > phosphatidylinositol 4-kinase activities
